Protoporphyrin-IX biosynthesis in Paracidovorax anthurii

Class: Porphyrin-containing compound metabolism. Proteins placed by automatic annotation (unreviewed entries).

Sub-pathway: 5-aminolevulinate from L-glutamyl-tRNA(Glu)
Step 1 of 2: glutamyl-tRNA reductase (EC 1.2.1.70). Genes: hemA (AX018_101230, A0A328ZEB2)
  (S)-4-amino-5-oxopentanoate + tRNA(Glu) + NADP(+) = L-glutamyl-tRNA(Glu) + NADPH + H(+) [RHEA:12344]
Step 2 of 2: glutamate-1-semialdehyde 2,1-aminomutase (EC 5.4.3.8). Genes: hemL (AX018_1003166, A0A328ZLN3)
  (S)-4-amino-5-oxopentanoate = 5-aminolevulinate [RHEA:14265]

Sub-pathway: coproporphyrinogen-III from 5-aminolevulinate
Step 1 of 4: porphobilinogen synthase (EC 4.2.1.24). Genes: AX018_100110 (A0A328ZLC0)
  2 5-aminolevulinate = porphobilinogen + 2 H2O + H(+) [RHEA:24064]
Step 2 of 4: hydroxymethylbilane synthase (EC 2.5.1.61). Genes: hemC (AX018_102933, A0A328YXH1)
  4 porphobilinogen + H2O = hydroxymethylbilane + 4 NH4(+) [RHEA:13185]
Step 4 of 4: uroporphyrinogen decarboxylase (EC 4.1.1.37). Genes: hemE (AX018_105519, A0A328YV74)
  uroporphyrinogen III + 4 H(+) = coproporphyrinogen III + 4 CO2 [RHEA:19865]

Sub-pathway: protoporphyrinogen-IX from coproporphyrinogen-III (AdoMet route)
Step 1 of 1: coproporphyrinogen dehydrogenase (EC 1.3.98.3). Genes: AX018_10694 (A0A328YTV7)
  coproporphyrinogen III + 2 S-adenosyl-L-methionine = protoporphyrinogen IX + 2 5'-deoxyadenosine + 2 L-methionine + 2 CO2 [RHEA:15425]

Sub-pathway: protoporphyrinogen-IX from coproporphyrinogen-III (O2 route)
Step 1 of 1: coproporphyrinogen oxidase (EC 1.3.3.3). Genes: hemF (AX018_104735, A0A328YWB8)
  coproporphyrinogen III + O2 + 2 H(+) = protoporphyrinogen IX + 2 CO2 + 2 H2O [RHEA:18257]

Sub-pathway: protoporphyrin-IX from protoporphyrinogen-IX
Step 1 of 1. Genes: AX018_10019 (A0A328ZN25)
  protoporphyrinogen IX + 3 A = protoporphyrin IX + 3 AH2 [RHEA:62000]
